# Purine metabolism - Candidatus Cloacimonas acidaminovorans
KEGG pathway caci00230
Organism: Candidatus Cloacimonas acidaminovorans (Prokaryotes > Bacteria > Cloacimonadota > Cloacimonas)
Genes are placed on KEGG's reference pathway by orthology. The organism may not use every step.
Class: Metabolism > Nucleotide metabolism

## Adenine ribonucleotide degradation, AMP => Urate (module M00958, complete in this genome)
1. AMP => IMP. Reaction R00181. No gene is listed for this step.
2. IMP => Inosine. IMP + H2O <=> Inosine + Orthophosphate (R01126, EC 3.1.3.5). Catalysed by 5'/3'-nucleotidase: surE (CLOAM1168); 5'-nucleotidase / UDP-sugar diphosphatase: CLOAM0524.
3. From the substrate of step 1: AMP => Adenosine. AMP + H2O <=> Adenosine + Orthophosphate (R00183, EC 3.1.3.5). Catalysed by 5'/3'-nucleotidase: surE; 5'-nucleotidase / UDP-sugar diphosphatase: CLOAM0524.
4. Adenosine => Inosine. Adenosine + H2O <=> Inosine + Ammonia (R01560, EC 3.5.4.4). Catalysed by adenosine deaminase: CLOAM0847, CLOAM1703; purine-nucleoside/S-methyl-5'-thioadenosine phosphorylase / adenosine deaminase: CLOAM0827.
5. Inosine <=> Hypoxanthine. Inosine + Orthophosphate <=> Hypoxanthine + alpha-D-Ribose 1-phosphate (R01863, EC 2.4.2.1). Catalysed by purine-nucleoside phosphorylase: CLOAM0405; purine-nucleoside/S-methyl-5'-thioadenosine phosphorylase / adenosine deaminase: CLOAM0827; purine/pyrimidine-nucleoside phosphorylase: yaiE (CLOAM1647).
6. Hypoxanthine => Xanthine. Hypoxanthine + NAD+ + H2O <=> Xanthine + NADH + H+ (R01768, EC 1.17.1.4). Catalysed by xanthine dehydrogenase small subunit: xdhA (CLOAM1779); xanthine dehydrogenase large subunit: xdhB (CLOAM1780).
7. Xanthine => Urate. Xanthine + NAD+ + H2O <=> Urate + NADH + H+ (R02103, EC 1.17.1.4). Catalysed by xanthine dehydrogenase small subunit: xdhA; xanthine dehydrogenase large subunit: xdhB.

## Guanine ribonucleotide biosynthesis, IMP => GDP,GTP (module M00050, complete in this genome)
1. IMP => Xanthosine 5'-phosphate. IMP + NAD+ + H2O <=> Xanthosine 5'-phosphate + NADH + H+ (R01130, EC 1.1.1.205). Catalysed by IMP dehydrogenase: guaB (CLOAM1588).
2. Xanthosine 5'-phosphate => GMP. ATP + Xanthosine 5'-phosphate + Ammonia <=> AMP + Diphosphate + GMP (R01230, EC 6.3.5.2). Catalysed by GMP synthase (glutamine-hydrolysing): guaA (CLOAM0898). Alternatively: ATP + Xanthosine 5'-phosphate + L-Glutamine + H2O <=> AMP + Diphosphate + GMP + L-Glutamate (R01231, EC 6.3.5.2). Catalysed by GMP synthase (glutamine-hydrolysing): guaA.
3. GMP <=> GDP. ATP + GMP <=> ADP + GDP (R00332, EC 2.7.4.8). Catalysed by guanylate kinase: gmk (CLOAM0289).
4. GDP <=> GTP. ATP + GDP <=> ADP + GTP (R00330, EC 2.7.4.6). Catalysed by nucleoside-diphosphate kinase: ndk (CLOAM0822).

## Adenine ribonucleotide biosynthesis, IMP => ADP,ATP (module M00049, complete in this genome)
1. IMP => N6-(1,2-Dicarboxyethyl)-AMP. GTP + IMP + L-Aspartate <=> GDP + Orthophosphate + N6-(1,2-Dicarboxyethyl)-AMP (R01135, EC 6.3.4.4). Catalysed by adenylosuccinate synthase: purA (CLOAM1850).
2. N6-(1,2-Dicarboxyethyl)-AMP => AMP. N6-(1,2-Dicarboxyethyl)-AMP <=> Fumarate + AMP (R01083, EC 4.3.2.2). Catalysed by adenylosuccinate lyase: purB (CLOAM0107).
3. AMP <=> ADP. ATP + AMP <=> 2 ADP (R00127, EC 2.7.4.3). Catalysed by adenylate kinase: adk (CLOAM1458).
4. ADP <=> ATP. ATP + NDP <=> ADP + Nucleoside triphosphate (R00331, EC 2.7.4.6). Catalysed by nucleoside-diphosphate kinase: ndk.

## Guanine ribonucleotide degradation, GMP => Urate (module M00959, complete in this genome)
1. GMP => Guanosine. GMP + H2O <=> Guanosine + Orthophosphate (R01227, EC 3.1.3.5). Catalysed by 5'/3'-nucleotidase: surE; 5'-nucleotidase / UDP-sugar diphosphatase: CLOAM0524.
2. Guanosine <=> Guanine. Guanosine + Orthophosphate <=> Guanine + alpha-D-Ribose 1-phosphate (R02147, EC 2.4.2.1). Catalysed by purine-nucleoside phosphorylase: CLOAM0405; purine-nucleoside/S-methyl-5'-thioadenosine phosphorylase / adenosine deaminase: CLOAM0827; purine/pyrimidine-nucleoside phosphorylase: yaiE.
3. Guanine => Xanthine. Guanine + H2O <=> Xanthine + Ammonia (R01676, EC 3.5.4.3). Catalysed by guanine deaminase: CLOAM0436.
4. Xanthine => Urate. Reaction R02103 (xdhA, xdhB), as in step 7 of module M00958.

## De novo purine biosynthesis, PRPP + glutamine => IMP (module M00048, partly present)
1. 5-Phospho-alpha-D-ribose 1-diphosphate + L-Glutamine => 5-Phosphoribosylamine. 5-Phosphoribosylamine + Diphosphate + L-Glutamate <=> L-Glutamine + 5-Phospho-alpha-D-ribose 1-diphosphate + H2O (R01072, EC 2.4.2.14). Catalysed by amidophosphoribosyltransferase: purF (CLOAM0369).
2. 5-Phosphoribosylamine => 5'-Phosphoribosylglycinamide. ATP + 5-Phosphoribosylamine + Glycine <=> ADP + Orthophosphate + 5'-Phosphoribosylglycinamide (R04144, EC 6.3.4.13). Catalysed by phosphoribosylamine---glycine ligase: purD (CLOAM0428).
3. 5'-Phosphoribosylglycinamide => 5'-Phosphoribosyl-N-formylglycinamide. 10-Formyltetrahydrofolate + 5'-Phosphoribosylglycinamide <=> Tetrahydrofolate + 5'-Phosphoribosyl-N-formylglycinamide (R04325, EC 2.1.2.2). Catalysed by phosphoribosylglycinamide formyltransferase 1: purN (CLOAM1541).
4. 5'-Phosphoribosyl-N-formylglycinamide => 2-(Formamido)-N1-(5'-phosphoribosyl)acetamidine. ATP + 5'-Phosphoribosyl-N-formylglycinamide + L-Glutamine + H2O <=> ADP + Orthophosphate + 2-(Formamido)-N1-(5'-phosphoribosyl)acetamidine + L-Glutamate (R04463, EC 6.3.5.3). Catalysed by phosphoribosylformylglycinamidine synthase subunit PurS: purS (CLOAM0594); phosphoribosylformylglycinamidine synthase subunit PurQ / glutaminase: purQ (CLOAM0593); phosphoribosylformylglycinamidine synthase subunit PurL: purL (CLOAM1016).
5. 2-(Formamido)-N1-(5'-phosphoribosyl)acetamidine => Aminoimidazole ribotide. ATP + 2-(Formamido)-N1-(5'-phosphoribosyl)acetamidine <=> ADP + Orthophosphate + Aminoimidazole ribotide (R04208, EC 6.3.3.1). Catalysed by phosphoribosylformylglycinamidine cyclo-ligase: purM (CLOAM0611).
6. Aminoimidazole ribotide => 5-Carboxyamino-1-(5-phospho-D-ribosyl)imidazole. Reaction R07404. No gene is listed for this step.
7. 5-Carboxyamino-1-(5-phospho-D-ribosyl)imidazole <=> 1-(5-Phospho-D-ribosyl)-5-amino-4-imidazolecarboxylate (R07405, EC 5.4.99.18). Catalysed by 5-(carboxyamino)imidazole ribonucleotide mutase: purE (CLOAM0342).
8. 1-(5-Phospho-D-ribosyl)-5-amino-4-imidazolecarboxylate <=> 1-(5'-Phosphoribosyl)-5-amino-4-(N-succinocarboxamide)-imidazole. ATP + 1-(5-Phospho-D-ribosyl)-5-amino-4-imidazolecarboxylate + L-Aspartate <=> ADP + Orthophosphate + 1-(5'-Phosphoribosyl)-5-amino-4-(N-succinocarboxamide)-imidazole (R04591, EC 6.3.2.6). Catalysed by phosphoribosylaminoimidazole-succinocarboxamide synthase: purC (CLOAM0764).
9. 1-(5'-Phosphoribosyl)-5-amino-4-(N-succinocarboxamide)-imidazole <=> 1-(5'-Phosphoribosyl)-5-amino-4-imidazolecarboxamide. 1-(5'-Phosphoribosyl)-5-amino-4-(N-succinocarboxamide)-imidazole <=> Fumarate + 1-(5'-Phosphoribosyl)-5-amino-4-imidazolecarboxamide (R04559, EC 4.3.2.2). Catalysed by adenylosuccinate lyase: purB.
10. 1-(5'-Phosphoribosyl)-5-amino-4-imidazolecarboxamide => 1-(5'-Phosphoribosyl)-5-formamido-4-imidazolecarboxamide. 10-Formyltetrahydrofolate + 1-(5'-Phosphoribosyl)-5-amino-4-imidazolecarboxamide <=> Tetrahydrofolate + 1-(5'-Phosphoribosyl)-5-formamido-4-imidazolecarboxamide (R04560, EC 2.1.2.3). Catalysed by phosphoribosylaminoimidazolecarboxamide formyltransferase / IMP cyclohydrolase: purH (CLOAM1899).
11. 1-(5'-Phosphoribosyl)-5-formamido-4-imidazolecarboxamide <=> IMP. IMP + H2O <=> 1-(5'-Phosphoribosyl)-5-formamido-4-imidazolecarboxamide (R01127, EC 3.5.4.10). Catalysed by phosphoribosylaminoimidazolecarboxamide formyltransferase / IMP cyclohydrolase: purH.

## Deoxyribonucleotide biosynthesis, ADP/GDP/CDP/UDP => dATP/dGTP/dCTP/dUTP (module M00053, partly present)
1. ADP => dADP. dADP + Thioredoxin disulfide + H2O <=> Thioredoxin + ADP (R02017, EC 1.17.4.1). Catalysed by ribonucleoside-diphosphate reductase alpha chain: CLOAM0913.
2. dADP <=> dATP. ATP + dADP <=> ADP + dATP (R01137, EC 2.7.4.6). Catalysed by nucleoside-diphosphate kinase: ndk.
3. New starting compound: GDP => dGDP. dGDP + Thioredoxin disulfide + H2O <=> GDP + Thioredoxin (R02019, EC 1.17.4.1). Catalysed by ribonucleoside-diphosphate reductase alpha chain: CLOAM0913.
4. dGDP <=> dGTP. ATP + dGDP <=> ADP + dGTP (R01857, EC 2.7.4.6). Catalysed by nucleoside-diphosphate kinase: ndk.
5. New starting compound: CDP => dCDP. dCDP + Thioredoxin disulfide + H2O <=> Thioredoxin + CDP (R02024, EC 1.17.4.1). Catalysed by ribonucleoside-diphosphate reductase alpha chain: CLOAM0913.
6. dCDP => dCTP. ATP + dCDP <=> ADP + dCTP (R02326, EC 2.7.4.6). Catalysed by nucleoside-diphosphate kinase: ndk.
7. New starting compound: UDP => dUDP. dUDP + Thioredoxin disulfide + H2O <=> Thioredoxin + UDP (R02018, EC 1.17.4.1). Catalysed by ribonucleoside-diphosphate reductase alpha chain: CLOAM0913.
8. dUDP => dUTP. ATP + dUDP <=> ADP + dUTP (R02331, EC 2.7.4.6). Catalysed by nucleoside-diphosphate kinase: ndk.

## Further reactions
* D-Ribose 5-phosphate => 5-Phospho-alpha-D-ribose 1-diphosphate. ATP + D-Ribose 5-phosphate <=> AMP + 5-Phospho-alpha-D-ribose 1-diphosphate (R01049, EC 2.7.6.1). Catalysed by ribose-phosphate pyrophosphokinase: prsA (CLOAM1613).
* Hypoxanthine => IMP. IMP + Diphosphate <=> Hypoxanthine + 5-Phospho-alpha-D-ribose 1-diphosphate (R01132, EC 2.4.2.8). Catalysed by hypoxanthine phosphoribosyltransferase: hpt (CLOAM0832).
* Adenine <=> Deoxyadenosine. Deoxyadenosine + Orthophosphate <=> Adenine + 2-Deoxy-D-ribose 1-phosphate (R02557, EC 2.4.2.1). Catalysed by purine-nucleoside phosphorylase: CLOAM0405.
* dAMP <=> dADP. ATP + dAMP <=> ADP + dADP (R01547, EC 2.7.4.3). Catalysed by adenylate kinase: adk.
* dAMP <=> Deoxyadenosine. dAMP + H2O <=> Deoxyadenosine + Orthophosphate (R02088, EC 3.1.3.5). Catalysed by 5'/3'-nucleotidase: surE; 5'-nucleotidase / UDP-sugar diphosphatase: CLOAM0524.
* Deoxyadenosine => Deoxyinosine. Deoxyadenosine + H2O <=> Deoxyinosine + Ammonia (R02556, EC 3.5.4.4). Catalysed by adenosine deaminase: CLOAM0847, CLOAM1703.
* Deoxyinosine <=> Hypoxanthine. Deoxyinosine + Orthophosphate <=> Hypoxanthine + 2-Deoxy-D-ribose 1-phosphate (R02748, EC 2.4.2.1). Catalysed by purine-nucleoside phosphorylase: CLOAM0405.
* Adenosine <=> Adenine. Adenosine + Orthophosphate <=> Adenine + alpha-D-Ribose 1-phosphate (R01561, EC 2.4.2.1). Catalysed by purine-nucleoside phosphorylase: CLOAM0405; purine-nucleoside/S-methyl-5'-thioadenosine phosphorylase / adenosine deaminase: CLOAM0827; purine/pyrimidine-nucleoside phosphorylase: yaiE.
* Xanthine => Xanthosine 5'-phosphate. Xanthosine 5'-phosphate + Diphosphate <=> Xanthine + 5-Phospho-alpha-D-ribose 1-diphosphate (R02142, EC 2.4.2.8). Catalysed by hypoxanthine phosphoribosyltransferase: hpt.
* Xanthosine 5'-phosphate => Xanthosine. Xanthosine 5'-phosphate + H2O <=> Xanthosine + Orthophosphate (R02719, EC 3.1.3.5). Catalysed by 5'/3'-nucleotidase: surE; 5'-nucleotidase / UDP-sugar diphosphatase: CLOAM0524.
* Xanthosine <=> Xanthine. Xanthosine + Orthophosphate <=> Xanthine + alpha-D-Ribose 1-phosphate (R02297, EC 2.4.2.1). Catalysed by purine-nucleoside phosphorylase: CLOAM0405; purine/pyrimidine-nucleoside phosphorylase: yaiE.
* Carbamoyl phosphate => HCO3- + Ammonia. ATP + Ammonia + HCO3- <=> ADP + Carbamoyl phosphate + H2O (R00150, EC 2.7.2.2). Catalysed by carbamate kinase: cpkA (CLOAM0886).
* ADP => P1,P4-Bis(5'-adenosyl)tetraphosphate. ADP + ATP <=> Orthophosphate + P1,P4-Bis(5'-adenosyl)tetraphosphate (R00126, EC 2.7.7.53). Catalysed by ATP adenylyltransferase: CLOAM0362.
* ATP => 3',5'-Cyclic AMP. ATP <=> 3',5'-Cyclic AMP + Diphosphate (R00089, EC 4.6.1.1). Catalysed by adenylate cyclase: CLOAM1151, CLOAM1343.
* ATP => dATP. ATP + Formate <=> dATP + CO2 + H2O (R11634, EC 1.1.98.6). Catalysed by ribonucleoside-triphosphate reductase (formate): nrdD (CLOAM1253).
* Guanine => GMP. GMP + Diphosphate <=> Guanine + 5-Phospho-alpha-D-ribose 1-diphosphate (R01229, EC 2.4.2.8). Catalysed by hypoxanthine phosphoribosyltransferase: hpt.
* dGTP => dGMP. dGTP + H2O <=> dGMP + Diphosphate (R01855, EC 3.6.1.-). Catalysed by XTP/dITP diphosphohydrolase: CLOAM0517.
* dGMP <=> Deoxyguanosine. dGMP + H2O <=> Deoxyguanosine + Orthophosphate (R01968, EC 3.1.3.5). Catalysed by 5'/3'-nucleotidase: surE; 5'-nucleotidase / UDP-sugar diphosphatase: CLOAM0524.
* dGMP <=> dGDP. ATP + dGMP <=> ADP + dGDP (R02090, EC 2.7.4.8). Catalysed by guanylate kinase: gmk.
* N6-Succino-2-amino-2'-deoxyadenylate => dZMP. N6-Succino-2-amino-2'-deoxyadenylate <=> dZMP + Fumarate (R12851, EC 4.3.2.2). Catalysed by adenylosuccinate lyase: purB.
* dZMP => dZDP. dZMP + ATP <=> dZDP + ADP (R12852, EC 2.7.4.8). Catalysed by guanylate kinase: gmk.
* dZDP => dZTP. dZDP + ATP <=> dZTP + ADP (R12853, EC 2.7.4.6). Catalysed by nucleoside-diphosphate kinase: ndk.
* Deoxyguanosine <=> Guanine. Deoxyguanosine + Orthophosphate <=> Guanine + 2-Deoxy-D-ribose 1-phosphate (R01969, EC 2.4.2.1). Catalysed by purine-nucleoside phosphorylase: CLOAM0405.
* dGTP => Deoxyguanosine. dGTP + H2O <=> Deoxyguanosine + Triphosphate (R01856, EC 3.1.5.1). Catalysed by dGTPase: CLOAM1621.
* Guanosine 3'-diphosphate 5'-triphosphate <=> Guanosine 3',5'-bis(diphosphate). Guanosine 3'-diphosphate 5'-triphosphate + H2O <=> Guanosine 3',5'-bis(diphosphate) + Orthophosphate (R03409, EC 3.6.1.11, 3.6.1.40). Catalysed by exopolyphosphatase / guanosine-5'-triphosphate,3'-diphosphate pyrophosphatase: CLOAM0753.
* GTP => 3',5'-Cyclic GMP. GTP <=> 3',5'-Cyclic GMP + Diphosphate (R00434, EC 4.6.1.1). Catalysed by adenylate cyclase: CLOAM1151, CLOAM1343.
* GTP => dGTP. GTP + Formate <=> dGTP + CO2 + H2O (R11633, EC 1.1.98.6). Catalysed by ribonucleoside-triphosphate reductase (formate): nrdD.
* IDP <=> ITP. ATP + IDP <=> ADP + ITP (R00722, EC 2.7.4.6). Catalysed by nucleoside-diphosphate kinase: ndk.
* ITP => IMP. ITP + H2O <=> IMP + Diphosphate (R00720, EC 3.6.1.66). Catalysed by XTP/dITP diphosphohydrolase: CLOAM0517.
* alpha-D-Ribose 1-phosphate <=> D-Ribose 5-phosphate (R01057, EC 5.4.2.2). Catalysed by phosphomannomutase / phosphoglucomutase: cpsG (CLOAM0516).
* XTP => Xanthosine 5'-phosphate. XTP + H2O <=> Xanthosine 5'-phosphate + Diphosphate (R02720, EC 3.6.1.66). Catalysed by XTP/dITP diphosphohydrolase: CLOAM0517.
* dIDP <=> dITP. ATP + dIDP <=> ADP + dITP (R03530, EC 2.7.4.6). Catalysed by nucleoside-diphosphate kinase: ndk.
* dITP => 2'-Deoxyinosine 5'-phosphate. dITP + H2O <=> 2'-Deoxyinosine 5'-phosphate + Diphosphate (R03531, EC 3.6.1.66). Catalysed by XTP/dITP diphosphohydrolase: CLOAM0517.
* 2',3'-Cyclic AMP => 3'-AMP. 2',3'-Cyclic AMP + H2O <=> 3'-AMP (R03537, EC 3.1.4.16). Catalysed by 2',3'-cyclic-nucleotide 2'-phosphodiesterase: CLOAM0538.
* 3'-AMP => Adenosine. 3'-AMP + H2O <=> Adenosine + Orthophosphate (R01562, EC 3.1.3.6). Catalysed by 5'/3'-nucleotidase: surE.
* 2',3'-Cyclic GMP => Guanosine 3'-phosphate. 2',3'-Cyclic GMP + H2O <=> Guanosine 3'-phosphate (R05135, EC 3.1.4.16). Catalysed by 2',3'-cyclic-nucleotide 2'-phosphodiesterase: CLOAM0538.
* Guanosine 3'-phosphate => Guanosine. Guanosine 3'-phosphate + H2O <=> Guanosine + Orthophosphate (R02148, EC 3.1.3.6). Catalysed by 5'/3'-nucleotidase: surE.
* Adenylyl sulfate => P1,P4-Bis(5'-adenosyl)tetraphosphate. Adenylyl sulfate + ATP <=> Sulfate + P1,P4-Bis(5'-adenosyl)tetraphosphate (R01618, EC 2.7.7.53). Catalysed by ATP adenylyltransferase: CLOAM0362.

## Modules complete in this genome
* Adenine ribonucleotide biosynthesis, IMP => ADP,ATP (M00049)
* Guanine ribonucleotide biosynthesis, IMP => GDP,GTP (M00050)
* PRPP biosynthesis, ribose-5P => PRPP (M00005)
* Guanine ribonucleotide degradation, GMP => Urate (M00959)
* Adenine ribonucleotide degradation, AMP => Urate (M00958)
